One subsystem of EMBL GEMs Azospirillum humicireducens SgZ 5, a genome-scale metabolic model of Azospirillum humicireducens SgZ 5: 6 reactions and 1 gene.
The model file names no subsystems; reactions are grouped by the subsystem or pathway that their identifiers have in BiGG, VMH, KEGG or MetaCyc, so a group may be only a fragment of its pathway.

1. 4 hydroxybenzoate NADPHoxygen oxidoreductase  3 hydroxylating, EC 1.14.13.33
   4-Hydroxybenzoate + H+ + NADPH + O2 => H2O + NADP+ + 3,4-Dihydroxybenzoate  (cytosol)

2. Protocatechuate 3 4 dioxygenase, EC 1.13.11.3
   O2 + 3,4-Dihydroxybenzoate => 2 H+ + Cis,cis-Butadiene-1,2,4-tricarboxylate  (cytosol)

3. MUCCY kt, EC 5.5.1.2
   H+ + Cis,cis-Butadiene-1,2,4-tricarboxylate => 4-Carboxymuconolactone  (cytosol)

4. 4CMLCL kt, EC 4.1.1.44
   H+ + 4-Carboxymuconolactone => CO2 + 5-Oxo-4,5-dihydrofuran-2-acetate  (cytosol)

5. 3-oxoadipate enol-lactone hydrolase, EC 3.1.1.24
   H2O + 5-Oxo-4,5-dihydrofuran-2-acetate => H+ + 3-Oxoadipate  (cytosol)
   Genes: WP_063636095.1

6. 3-oxoadipate CoA-transferase, EC 2.8.3.6
   Succinyl-CoA + 3-Oxoadipate => 3-Oxoadipyl-CoA + Succinate  (cytosol)

Subsystem: Aromatic Compounds Degradation, B Ketoadipate pathway